Pancreatic cancer - Hylobates moloch (silvery gibbon)
KEGG pathway hmh05212
Organism: Hylobates moloch (silvery gibbon) (Eukaryotes > Animals > Mammals > Primates)
The steps and any description are KEGG's general ones. This genome's genes are matched to them by orthology.
Class: Human Diseases > Cancer: specific types

Infiltrating ductal adenocarcinoma is the most common malignancy of the pancreas. When most investigators use the term 'pancreatic cancer' they are referring to pancreatic ductal adenocarcinoma (PDA). Normal duct epithelium progresses to infiltrating cancer through a series of histologically defined precursors (PanINs). The overexpression of HER-2/neu and activating point mutations in the K-ras gene occur early, inactivation of the p16 gene at an intermediate stage, and the inactivation of p53, SMAD4, and BRCA2 occur relatively late. Activated K-ras engages multiple effector pathways. Although EGF receptors are conventionally regarded as upstream activators of RAS proteins, they can also act as RAS signal transducers via RAS-induced autocrine activation of the EGFR family ligands. Moreover, PDA shows extensive genomic instability and aneuploidy. Telomere attrition and mutations in p53 and BRCA2 are likely to contribute to these phenotypes. Inactivation of the SMAD4 tumour suppressor gene leads to loss of the inhibitory influence of the transforming growth factor-beta signalling pathway.

## Interactions and regulation (reference wiring, genes placed by orthology)
- KRAS activates PIK3CB group (PIK3CB, PIK3CA, PIK3CD, PIK3R1, PIK3R3, PIK3R2), BRAF/RAF1/ARAF and RALGDS/116459240 [RALGDS].
- BRAF/RAF1/ARAF activates MAP2K1 by phosphorylation.
- MAP2K1 activates MAPK1/MAPK3 and MAPK8/MAPK10/MAPK9 by phosphorylation.
- RALGDS/116459240 [RALGDS] activates RALA/RALB.
- RALA/RALB activates RALBP1/116480113 [RALBP1] and PLD2.
- PLD2 activates Phosphatidate.
- RALBP1/116480113 [RALBP1] inhibits RAC1 group (RAC1, CDC42, RAC2, RAC3, 116480287 [RAC1]).
- Phosphatidylinositol-3,4,5-trisphosphate activates PIK3CB group, ARHGEF6 and AKT3/AKT2/AKT1.
- ARHGEF6 activates RAC2 group (RAC1, RAC2, RAC3, 116480287 [RAC1]).
- RAC2 group activates NFKB1/RELA.
- AKT3/AKT2/AKT1 activates CHUK/IKBKB/IKBKG by phosphorylation.
- AKT3/AKT2/AKT1 inhibits BAD and CASP9 by phosphorylation.
- BAD inhibits BCL2L1.
- CHUK/IKBKB/IKBKG activates NFKB1/RELA.
- TGFA activates EGFR.
- EGFR binds ERBB2.
- EGF activates EGFR.
- The complex of ERBB2 + EGFR activates JAK1.
- The complex of ERBB2 + EGFR acts indirectly on PIK3CB group.
- PIK3CB group activates Phosphatidylinositol-3,4,5-trisphosphate.
- AKT3/AKT2/AKT1 activates BCL2L1.
- AKT3/AKT2/AKT1 acts indirectly on NFKB1/RELA.
- AKT3/AKT2/AKT1 activates MTOR by phosphorylation.
- MTOR activates RPS6KB2/RPS6KB1.
- NFKB1/RELA induces expression of VEGFA.
- JAK1 activates STAT3 and STAT1 by phosphorylation.
- STAT1 induces expression of VEGFA.
- STAT3 induces expression of VEGFA.
- 116458431 [CDKN2A] dissociates from CDK4/CDK6 (missing interaction).
- CDK4/CDK6 binds CCND1.
- TP53 has lost its interaction with CDKN1A, GADD45A/GADD45G/GADD45B, BAX, BAK1/116813623 [BAK], DDB2 and POLK.
- The complex of CDK4/CDK6 + CCND1 phosphorylates RB1.
- RB1 dissociates from E2F1/E2F2/E2F3.
- TGFB1/TGFB2/TGFB3 activates the complex of TGFBR1 + TGFBR2.
- The complex of TGFBR1 + TGFBR2 activates SMAD2/SMAD3 by phosphorylation.
- SMAD2/SMAD3 binds SMAD4.
- TGFBR1 binds TGFBR2.
- BRCA2 binds RAD51.

## Genes
- PIK3CB (116462105): phosphatidylinositol 4,5-bisphosphate 3-kinase catalytic subunit beta isoform isoform X1 [K00922; EC 2.7.1.153]
- PIK3CA (116481263): phosphatidylinositol 4,5-bisphosphate 3-kinase catalytic subunit alpha isoform isoform X1 [K00922; EC 2.7.1.153]
- PIK3CD (116812889): phosphatidylinositol 4,5-bisphosphate 3-kinase catalytic subunit delta isoform isoform X1 [K00922; EC 2.7.1.153]
- PLD2 (116459068): phospholipase D2 [K01115; EC 3.1.4.4]
- CDK4 (116480850): cyclin-dependent kinase 4 [K02089; EC 2.7.11.22]
- CDK6 (116814109): cyclin-dependent kinase 6 isoform X1 [K02091; EC 2.7.11.22]
- BAD (116468949): bcl2-associated agonist of cell death [K02158]
- BAX (116478225): apoptosis regulator BAX isoform X3 [K02159]
- NFKB1 (116483343): nuclear factor NF-kappa-B p105 subunit isoform X1 [K02580]
- PIK3R1 (116462749): phosphatidylinositol 3-kinase regulatory subunit alpha isoform X1 [K02649]
- PIK3R3 (116473104): phosphatidylinositol 3-kinase regulatory subunit gamma isoform X2 [K02649]
- PIK3R2 (116478691): phosphatidylinositol 3-kinase regulatory subunit beta [K02649]
- POLK (116462469): DNA polymerase kappa isoform X1 [K03511; EC 2.7.7.7]
- EGF (116479721): pro-epidermal growth factor isoform X1 [K04357]
- EGFR (116812436): epidermal growth factor receptor [K04361; EC 2.7.10.1]
- BRAF (116814428): serine/threonine-protein kinase B-raf isoform X1 [K04365; EC 2.7.11.1]
- RAF1 (116466754): RAF proto-oncogene serine/threonine-protein kinase isoform X1 [K04366; EC 2.7.11.1]
- MAP2K1 (116482295): dual specificity mitogen-activated protein kinase kinase 1 [K04368; EC 2.7.12.2]
- MAPK1 (116459126): mitogen-activated protein kinase 1 [K04371; EC 2.7.11.24]
- MAPK3 (116470222): mitogen-activated protein kinase 3 [K04371; EC 2.7.11.24]
- TGFBR2 (116473711): TGF-beta receptor type-2 isoform X1 [K04388; EC 2.7.11.30]
- 116480287: ras-related C3 botulinum toxin substrate 1-like [K04392]
- RAC1 (116810870): ras-related C3 botulinum toxin substrate 1 [K04392]
- CDC42 (116813051): cell division control protein 42 homolog isoform X2 [K04393]
- CASP9 (116812958): caspase-9 isoform X1 [K04399; EC 3.4.22.62]
- GADD45A (116469918): growth arrest and DNA damage-inducible protein GADD45 alpha [K04402]
- GADD45G (116475228): growth arrest and DNA damage-inducible protein GADD45 gamma [K04402]
- GADD45B (116483299): growth arrest and DNA damage-inducible protein GADD45 beta [K04402]
- MAPK8 (116460769): mitogen-activated protein kinase 8 isoform X1 [K04440; EC 2.7.11.24]
- MAPK10 (116463128): mitogen-activated protein kinase 10 isoform X1 [K04440; EC 2.7.11.24]
- MAPK9 (116471970): mitogen-activated protein kinase 9 isoform X1 [K04440; EC 2.7.11.24]
- TP53 (116459052): cellular tumor antigen p53 [K04451]
- AKT3 (116457903): RAC-gamma serine/threonine-protein kinase isoform X1 [K04456; EC 2.7.11.1]
- AKT2 (116480683): RAC-beta serine/threonine-protein kinase [K04456; EC 2.7.11.1]
- AKT1 (116485139): RAC-alpha serine/threonine-protein kinase isoform X1 [K04456; EC 2.7.11.1]
- CHUK (116485121): inhibitor of nuclear factor kappa-B kinase subunit alpha isoform X1 [K04467; EC 2.7.11.10]
- RAD51 (116481623): DNA repair protein RAD51 homolog 1 isoform X1 [K04482]
- SMAD2 (116468563): mothers against decapentaplegic homolog 2 isoform X1 [K04500]
- SMAD4 (116468535): mothers against decapentaplegic homolog 4 [K04501]
- CCND1 (116469117): G1/S-specific cyclin-D1 [K04503]
- BCL2L1 (116461353): bcl-2-like protein 1 isoform X1 [K04570]
- TGFBR1 (116475322): TGF-beta receptor type-1 isoform X1 [K04674; EC 2.7.11.30]
- RPS6KB2 (116469076): ribosomal protein S6 kinase beta-2 isoform X1 [K04688; EC 2.7.11.1]
- RPS6KB1 (116474442): ribosomal protein S6 kinase beta-1 isoform X1 [K04688; EC 2.7.11.1]
- STAT3 (116474863): signal transducer and activator of transcription 3 isoform X1 [K04692]
- RELA (116469011): transcription factor p65 isoform X1 [K04735]
- ERBB2 (116474757): receptor tyrosine-protein kinase erbB-2 isoform X1 [K05083; EC 2.7.10.1]
- VEGFA (116459737): vascular endothelial growth factor A, long form isoform X1 [K05448]
- ARHGEF6 (116812082): rho guanine nucleotide exchange factor 6 isoform X1 [K05729]
- RB1 (116467261): retinoblastoma-associated protein isoform X1 [K06618]
- E2F3 (116459750): transcription factor E2F3 isoform X2 [K06620]
- 116458431: cyclin-dependent kinase inhibitor 2A [K06621]
- CDKN1A (116460475): cyclin-dependent kinase inhibitor 1 isoform X1 [K06625]
- MTOR (116812918): serine/threonine-protein kinase mTOR isoform X1 [K07203; EC 2.7.11.1]
- IKBKB (116461632): inhibitor of nuclear factor kappa-B kinase subunit beta isoform X1 [K07209; EC 2.7.11.10]
- IKBKG (116464818): NF-kappa-B essential modulator isoform X2 [K07210]
- KRAS (116472788): GTPase KRas isoform X1 [K07827]
- RALA (116479044): ras-related protein Ral-A [K07834]
- RALB (116462901): ras-related protein Ral-B [K07835]
- RAC2 (116458566): ras-related C3 botulinum toxin substrate 2 [K07860]
- RAC3 (116483790): ras-related C3 botulinum toxin substrate 3 [K07861]
- 116459240: ral guanine nucleotide dissociation stimulator [K08732]
- RALGDS (116475810): ral guanine nucleotide dissociation stimulator isoform X1 [K08732]
- RALBP1 (116468744): ralA-binding protein 1 [K08773]
- 116480113: LOW QUALITY PROTEIN: ralA-binding protein 1-like [K08773]
- TGFA (116483502): protransforming growth factor alpha [K08774]
- BRCA2 (116467095): breast cancer type 2 susceptibility protein isoform X1 [K08775]
- ARAF (116811640): serine/threonine-protein kinase A-Raf [K08845; EC 2.7.11.1]
- E2F2 (116813063): transcription factor E2F2 isoform X1 [K09389]
- DDB2 (116476282): DNA damage-binding protein 2 isoform X1 [K10140]
- JAK1 (116457829): tyrosine-protein kinase JAK1 isoform X1 [K11217; EC 2.7.10.2]
- STAT1 (116810529): signal transducer and activator of transcription 1-alpha/beta [K11220]
- TGFB1 (116480647): transforming growth factor beta-1 proprotein [K13375]
- TGFB2 (116457529): transforming growth factor beta-2 proprotein isoform X1 [K13376]
- TGFB3 (116456166): transforming growth factor beta-3 proprotein [K13377]
- BAK1 (116459971): bcl-2 homologous antagonist/killer isoform X1 [K14021]
- 116813623: LOW QUALITY PROTEIN: bcl-2 homologous antagonist/killer-like [K14021]
- E2F1 (116461337): transcription factor E2F1 [K17454]
- SMAD3 (116482351): mothers against decapentaplegic homolog 3 isoform X2 [K23605]
